# Thecc1EG005818 targets

Organism: Theobroma cacao
Source: PlantRegMap
Method: promoter scan with the factor's binding motif, no further support

Genes with the motif in their promoter (735):
Thecc1EG005699, Thecc1EG037876, Thecc1EG037446, Thecc1EG023859, Thecc1EG000635, Thecc1EG021725, Thecc1EG042688, Thecc1EG004850, Thecc1EG019893, Thecc1EG016986, Thecc1EG037651, Thecc1EG009622, Thecc1EG042897, Thecc1EG030667, Thecc1EG011176, Thecc1EG011439, Thecc1EG016046, Thecc1EG031801, Thecc1EG039426, Thecc1EG042528, Thecc1EG020693, Thecc1EG026544, Thecc1EG000406, Thecc1EG010129, Thecc1EG014169,
Thecc1EG012913, Thecc1EG007464, Thecc1EG026566, Thecc1EG042370, Thecc1EG014887, Thecc1EG016112, Thecc1EG045262, Thecc1EG000611, Thecc1EG005194, Thecc1EG029813, Thecc1EG008567, Thecc1EG021812, Thecc1EG027307, Thecc1EG017068, Thecc1EG036311, Thecc1EG005577, Thecc1EG006809, Thecc1EG043851, Thecc1EG030420, Thecc1EG042848, Thecc1EG011653, Thecc1EG046419, Thecc1EG038165, Thecc1EG029110, Thecc1EG040808,
Thecc1EG021527, Thecc1EG044329, Thecc1EG006162, Thecc1EG043120, Thecc1EG033962, Thecc1EG007303, Thecc1EG029129, Thecc1EG011044, Thecc1EG034618, Thecc1EG034600, Thecc1EG007034, Thecc1EG039385, Thecc1EG021892, Thecc1EG015473, Thecc1EG021009, Thecc1EG016077, Thecc1EG021221, Thecc1EG028912, Thecc1EG040312, Thecc1EG000456, Thecc1EG038278, Thecc1EG020636, Thecc1EG027093, Thecc1EG005319, Thecc1EG021010,
Thecc1EG016188, Thecc1EG007181, Thecc1EG030977, Thecc1EG016147, Thecc1EG022843, Thecc1EG037466, Thecc1EG042042, Thecc1EG037817, Thecc1EG011045, Thecc1EG034276, Thecc1EG035173, Thecc1EG045498, Thecc1EG030760, Thecc1EG006925, Thecc1EG023606, Thecc1EG015074, Thecc1EG022065, Thecc1EG030784, Thecc1EG037109, Thecc1EG042184, Thecc1EG042110, Thecc1EG027310, Thecc1EG034084, Thecc1EG038407, Thecc1EG014735,
Thecc1EG042138, Thecc1EG038067, Thecc1EG016670, Thecc1EG026070, Thecc1EG006522, Thecc1EG031867, Thecc1EG019128, Thecc1EG019949, Thecc1EG011729, Thecc1EG045589, Thecc1EG037084, Thecc1EG001537, Thecc1EG029786, Thecc1EG021437, Thecc1EG010920, Thecc1EG001367, Thecc1EG003143, Thecc1EG030021, Thecc1EG034172, Thecc1EG029227, Thecc1EG034499, Thecc1EG011799, Thecc1EG041293, Thecc1EG041942, Thecc1EG026642,
Thecc1EG005163, Thecc1EG014774, Thecc1EG031904, Thecc1EG011422, Thecc1EG006215, Thecc1EG046946, Thecc1EG041055, Thecc1EG011301, Thecc1EG033866, Thecc1EG025343, Thecc1EG029773, Thecc1EG004786, Thecc1EG005344, Thecc1EG020277, Thecc1EG029745, Thecc1EG047047, Thecc1EG014271, Thecc1EG037504, Thecc1EG015015, Thecc1EG024315, Thecc1EG012209, Thecc1EG018767, Thecc1EG005177, Thecc1EG007958, Thecc1EG042471,
Thecc1EG041235, Thecc1EG030946, Thecc1EG002161, Thecc1EG022290, Thecc1EG002307, Thecc1EG006295, Thecc1EG018518, Thecc1EG003033, Thecc1EG004694, Thecc1EG043361, Thecc1EG030371, Thecc1EG011603, Thecc1EG029924, Thecc1EG030651, Thecc1EG030525, Thecc1EG020260, Thecc1EG027395, Thecc1EG035095, Thecc1EG045579, Thecc1EG016893, Thecc1EG010765, Thecc1EG016857, Thecc1EG011057, Thecc1EG009959, Thecc1EG029084,
Thecc1EG026805, Thecc1EG037015, Thecc1EG037218, Thecc1EG008686, Thecc1EG024370, Thecc1EG012963, Thecc1EG035771, Thecc1EG031353, Thecc1EG025557, Thecc1EG020052, Thecc1EG013820, Thecc1EG041439, Thecc1EG026340, Thecc1EG018653, Thecc1EG005306, Thecc1EG015881, Thecc1EG029863, Thecc1EG046088, Thecc1EG037566, Thecc1EG006335, Thecc1EG016118, Thecc1EG007586, Thecc1EG025192, Thecc1EG041038, Thecc1EG006436,
Thecc1EG024849, Thecc1EG026568, Thecc1EG030150, Thecc1EG041351, Thecc1EG003863, Thecc1EG015812, Thecc1EG021875, Thecc1EG028044, Thecc1EG016669, Thecc1EG043012, Thecc1EG020823, Thecc1EG045544, Thecc1EG003034, Thecc1EG016315, Thecc1EG043051, Thecc1EG036602, Thecc1EG041300, Thecc1EG047071, Thecc1EG002532, Thecc1EG031789, Thecc1EG038614, Thecc1EG046768, Thecc1EG007983, Thecc1EG011868, Thecc1EG019599,
Thecc1EG030924, Thecc1EG038078, Thecc1EG029766, Thecc1EG046031, Thecc1EG034003, Thecc1EG042225, Thecc1EG019420, Thecc1EG030372, Thecc1EG031538, Thecc1EG002132, Thecc1EG025927, Thecc1EG021164, Thecc1EG015388, Thecc1EG044774, Thecc1EG008898, Thecc1EG040901, Thecc1EG017281, Thecc1EG016866, Thecc1EG022832, Thecc1EG016240, Thecc1EG033877, Thecc1EG029603, Thecc1EG016469, Thecc1EG026586, Thecc1EG015970,
Thecc1EG005612, Thecc1EG018939, Thecc1EG042416, Thecc1EG029643, Thecc1EG042389, Thecc1EG047054, Thecc1EG002215, Thecc1EG032255, Thecc1EG040991, Thecc1EG005798, Thecc1EG027169, Thecc1EG022069, Thecc1EG016425, Thecc1EG008721, Thecc1EG016525, Thecc1EG033653, Thecc1EG039356, Thecc1EG042590, Thecc1EG002922, Thecc1EG015641, Thecc1EG006013, Thecc1EG020635, Thecc1EG034296, Thecc1EG000601, Thecc1EG017081,
Thecc1EG007430, Thecc1EG030945, Thecc1EG005884, Thecc1EG014163, Thecc1EG007404, Thecc1EG005805, Thecc1EG042587, Thecc1EG015188, Thecc1EG021764, Thecc1EG030375, Thecc1EG007658, Thecc1EG014767, Thecc1EG035121, Thecc1EG029820, Thecc1EG042478, Thecc1EG007661, Thecc1EG001590, Thecc1EG011354, Thecc1EG027848, Thecc1EG043049, Thecc1EG025825, Thecc1EG043353, Thecc1EG003027, Thecc1EG016985, Thecc1EG030994,
Thecc1EG036225, Thecc1EG033328, Thecc1EG018793, Thecc1EG029819, Thecc1EG037356, Thecc1EG033459, Thecc1EG015733, Thecc1EG015929, Thecc1EG029397, Thecc1EG011441, Thecc1EG046860, Thecc1EG041751, Thecc1EG046709, Thecc1EG042023, Thecc1EG005108, Thecc1EG037722, Thecc1EG007298, Thecc1EG012244, Thecc1EG012184, Thecc1EG041705, Thecc1EG020356, Thecc1EG026936, Thecc1EG041801, Thecc1EG021342, Thecc1EG030826,
Thecc1EG000140, Thecc1EG033458, Thecc1EG005111, Thecc1EG025674, Thecc1EG040933, Thecc1EG021120, Thecc1EG007757, Thecc1EG023846, Thecc1EG006952, Thecc1EG012087, Thecc1EG007374, Thecc1EG021002, Thecc1EG031494, Thecc1EG041471, Thecc1EG037686, Thecc1EG030105, Thecc1EG024886, Thecc1EG000527, Thecc1EG009669, Thecc1EG017090, Thecc1EG025923, Thecc1EG024525, Thecc1EG022164, Thecc1EG036807, Thecc1EG002463,
Thecc1EG021729, Thecc1EG045543, Thecc1EG001585, Thecc1EG008997, Thecc1EG016584, Thecc1EG020808, Thecc1EG031783, Thecc1EG021614, Thecc1EG020194, Thecc1EG007147, Thecc1EG022974, Thecc1EG024362, Thecc1EG033509, Thecc1EG029940, Thecc1EG008129, Thecc1EG010860, Thecc1EG001373, Thecc1EG006467, Thecc1EG006157, Thecc1EG008720, Thecc1EG025892, Thecc1EG021192, Thecc1EG036835, Thecc1EG045123, Thecc1EG010788,
Thecc1EG011876, Thecc1EG036992, Thecc1EG017321, Thecc1EG008825, Thecc1EG042909, Thecc1EG042405, Thecc1EG025226, Thecc1EG015807, Thecc1EG006000, Thecc1EG030947, Thecc1EG010416, Thecc1EG005519, Thecc1EG005950, Thecc1EG026460, Thecc1EG031680, Thecc1EG016943, Thecc1EG042618, Thecc1EG016770, Thecc1EG031138, Thecc1EG002193, Thecc1EG041136, Thecc1EG001745, Thecc1EG043327, Thecc1EG000231, Thecc1EG000571,
Thecc1EG000703, Thecc1EG046184, Thecc1EG030170, Thecc1EG012099, Thecc1EG001214, Thecc1EG030303, Thecc1EG029822, Thecc1EG004911, Thecc1EG025915, Thecc1EG041043, Thecc1EG021212, Thecc1EG024180, Thecc1EG005899, Thecc1EG008119, Thecc1EG036825, Thecc1EG029540, Thecc1EG024236, Thecc1EG006584, Thecc1EG016456, Thecc1EG044159, Thecc1EG039201, Thecc1EG000708, Thecc1EG000887, Thecc1EG016047, Thecc1EG034862,
Thecc1EG037184, Thecc1EG015013, Thecc1EG012038, Thecc1EG016865, Thecc1EG037345, Thecc1EG015028, Thecc1EG005782, Thecc1EG000055, Thecc1EG022068, Thecc1EG007553, Thecc1EG024658, Thecc1EG035026, Thecc1EG005174, Thecc1EG022134, Thecc1EG010028, Thecc1EG036236, Thecc1EG005401, Thecc1EG007051, Thecc1EG047046, Thecc1EG024688, Thecc1EG007642, Thecc1EG037275, Thecc1EG014102, Thecc1EG029927, Thecc1EG010388,
Thecc1EG001338, Thecc1EG038893, Thecc1EG013791, Thecc1EG037439, Thecc1EG022597, Thecc1EG040945, Thecc1EG011265, Thecc1EG001586, Thecc1EG031455, Thecc1EG025771, Thecc1EG030724, Thecc1EG036233, Thecc1EG016048, Thecc1EG044642, Thecc1EG034645, Thecc1EG011676, Thecc1EG015335, Thecc1EG034234, Thecc1EG019187, Thecc1EG004126, Thecc1EG015463, Thecc1EG006752, Thecc1EG040570, Thecc1EG016651, Thecc1EG000403,
Thecc1EG015885, Thecc1EG015714, Thecc1EG022632, Thecc1EG033792, Thecc1EG000342, Thecc1EG040814, Thecc1EG016228, Thecc1EG045133, Thecc1EG034165, Thecc1EG006221, Thecc1EG033480, Thecc1EG007381, Thecc1EG024316, Thecc1EG014693, Thecc1EG040051, Thecc1EG004275, Thecc1EG015640, Thecc1EG020593, Thecc1EG030585, Thecc1EG034498, Thecc1EG000812, Thecc1EG016708, Thecc1EG026422, Thecc1EG006083, Thecc1EG044500,
Thecc1EG017819, Thecc1EG038277, Thecc1EG019286, Thecc1EG034629, Thecc1EG036247, Thecc1EG028312, Thecc1EG004377, Thecc1EG020166, Thecc1EG007720, Thecc1EG029808, Thecc1EG041508, Thecc1EG012231, Thecc1EG000370, Thecc1EG008615, Thecc1EG014697, Thecc1EG036641, Thecc1EG002430, Thecc1EG019876, Thecc1EG016209, Thecc1EG031876, Thecc1EG037794, Thecc1EG019623, Thecc1EG022493, Thecc1EG021928, Thecc1EG046717,
Thecc1EG004681, Thecc1EG037018, Thecc1EG002959, Thecc1EG020045, Thecc1EG035202, Thecc1EG031184, Thecc1EG014180, Thecc1EG006541, Thecc1EG037753, Thecc1EG042362, Thecc1EG000922, Thecc1EG004794, Thecc1EG005898, Thecc1EG016247, Thecc1EG015336, Thecc1EG016760, Thecc1EG007383, Thecc1EG004400, Thecc1EG037539, Thecc1EG014753, Thecc1EG019302, Thecc1EG000430, Thecc1EG021951, Thecc1EG045578, Thecc1EG031817,
Thecc1EG031438, Thecc1EG009380, Thecc1EG044674, Thecc1EG044779, Thecc1EG046407, Thecc1EG020200, Thecc1EG037454, Thecc1EG046710, Thecc1EG036981, Thecc1EG038377, Thecc1EG004793, Thecc1EG021213, Thecc1EG007626, Thecc1EG001450, Thecc1EG019377, Thecc1EG005651, Thecc1EG030979, Thecc1EG040405, Thecc1EG042775, Thecc1EG029128, Thecc1EG017838, Thecc1EG005041, Thecc1EG028861, Thecc1EG031937, Thecc1EG033799,
Thecc1EG034398, Thecc1EG037030, Thecc1EG029637, Thecc1EG024852, Thecc1EG010207, Thecc1EG006706, Thecc1EG013428, Thecc1EG037360, Thecc1EG004693, Thecc1EG025475, Thecc1EG005797, Thecc1EG042242, Thecc1EG036809, Thecc1EG029253, Thecc1EG015628, Thecc1EG020190, Thecc1EG027748, Thecc1EG043077, Thecc1EG014586, Thecc1EG033878, Thecc1EG031313, Thecc1EG028409, Thecc1EG005199, Thecc1EG018321, Thecc1EG000528,
Thecc1EG016960, Thecc1EG034280, Thecc1EG016318, Thecc1EG028295, Thecc1EG007719, Thecc1EG004716, Thecc1EG030901, Thecc1EG021260, Thecc1EG005040, Thecc1EG015075, Thecc1EG041183, Thecc1EG031839, Thecc1EG021047, Thecc1EG004968, Thecc1EG003715, Thecc1EG017004, Thecc1EG041747, Thecc1EG041132, Thecc1EG028294, Thecc1EG012921, Thecc1EG016082, Thecc1EG039321, Thecc1EG041730, Thecc1EG035112, Thecc1EG020549,
Thecc1EG001320, Thecc1EG021783, Thecc1EG006465, Thecc1EG020700, Thecc1EG020616, Thecc1EG024855, Thecc1EG040575, Thecc1EG020391, Thecc1EG017349, Thecc1EG022296, Thecc1EG038127, Thecc1EG004743, Thecc1EG027357, Thecc1EG036994, Thecc1EG006818, Thecc1EG036836, Thecc1EG035556, Thecc1EG000890, Thecc1EG024014, Thecc1EG029805, Thecc1EG000810, Thecc1EG031304, Thecc1EG030279, Thecc1EG031792, Thecc1EG045485,
Thecc1EG030896, Thecc1EG028810, Thecc1EG016667, Thecc1EG015251, Thecc1EG004830, Thecc1EG018357, Thecc1EG004374, Thecc1EG042978, Thecc1EG001217, Thecc1EG004117, Thecc1EG046279, Thecc1EG007545, Thecc1EG018528, Thecc1EG011805, Thecc1EG029154, Thecc1EG004975, Thecc1EG025379, Thecc1EG013841, Thecc1EG004847, Thecc1EG041770, Thecc1EG000966, Thecc1EG019613, Thecc1EG001366, Thecc1EG027290, Thecc1EG019150,
Thecc1EG036346, Thecc1EG015192, Thecc1EG006343, Thecc1EG011404, Thecc1EG046977, Thecc1EG042578, Thecc1EG029987, Thecc1EG026525, Thecc1EG042365, Thecc1EG021244, Thecc1EG000957, Thecc1EG038096, Thecc1EG011218, Thecc1EG024070, Thecc1EG017524, Thecc1EG011881, Thecc1EG005602, Thecc1EG000947, Thecc1EG028419, Thecc1EG001751, Thecc1EG004804, Thecc1EG002137, Thecc1EG020306, Thecc1EG025858, Thecc1EG027690,
Thecc1EG035027, Thecc1EG006817, Thecc1EG024820, Thecc1EG020334, Thecc1EG020406, Thecc1EG011163, Thecc1EG008085, Thecc1EG017585, Thecc1EG007713, Thecc1EG021274, Thecc1EG001901, Thecc1EG016187, Thecc1EG005806, Thecc1EG026567, Thecc1EG004380, Thecc1EG022662, Thecc1EG016013, Thecc1EG042808, Thecc1EG042689, Thecc1EG014748, Thecc1EG030783, Thecc1EG030340, Thecc1EG026845, Thecc1EG030905, Thecc1EG015937,
Thecc1EG020910, Thecc1EG011535, Thecc1EG043005, Thecc1EG020131, Thecc1EG043016, Thecc1EG010833, Thecc1EG044775, Thecc1EG015883, Thecc1EG034350, Thecc1EG026251
